# Phenylalanine metabolism - Drosophila willistoni
KEGG pathway dwi00360
Organism: Drosophila willistoni (Eukaryotes > Animals > Insects > Diptera)
The steps and any description are KEGG's general ones. This genome's genes are matched to them by orthology.
Class: Metabolism > Amino acid metabolism

Reactions
* Phenylpyruvate <=> L-Phenylalanine. L-Phenylalanine + 2-Oxoglutarate <=> Phenylpyruvate + L-Glutamate (R00694, EC 2.6.1.1, 2.6.1.5). Catalysed by tyrosine aminotransferase: Tat (6641189); aspartate aminotransferase, cytoplasmic: Got1 (6640495); aspartate aminotransferase, mitochondrial: Got2 (6643775).
* Phenylpyruvate => 2-Hydroxyphenylacetate. Phenylpyruvate + Oxygen <=> 2-Hydroxyphenylacetate + CO2 (R01372, EC 1.13.11.27). Catalysed by 4-hydroxyphenylpyruvate dioxygenase: 6646374.
* L-Phenylalanine => Phenethylamine. L-Phenylalanine <=> Phenethylamine + CO2 (R00699, EC 4.1.1.28). Catalysed by aromatic-L-amino-acid/L-tryptophan decarboxylase: 6644461.
* Phenethylamine <=> Phenylacetaldehyde. Phenethylamine + Oxygen + H2O <=> Phenylacetaldehyde + Ammonia + Hydrogen peroxide (R02613, EC 1.4.3.4). Catalysed by monoamine oxidase: shps (6647825).
* L-Phenylalanine => L-Tyrosine. Tetrahydrobiopterin + L-Phenylalanine + Oxygen <=> Dihydrobiopterin + L-Tyrosine + H2O (R01795, EC 1.14.16.1). Catalysed by phenylalanine-4-hydroxylase: 6643178.
